Purine nucleoside salvage in Halalkalibacter hemicellulosilyticusJCM 9152

Class: Purine metabolism. Proteins placed by automatic annotation (unreviewed entries).

Member: purine-nucleoside phosphorylase (EC 2.4.2.1). Genes: JCM9152_2404 (W4QFY0), JCM9152_2405 (W4QGE0)
  a purine 2'-deoxy-D-ribonucleoside + phosphate = a purine nucleobase + 2-deoxy-alpha-D-ribose 1-phosphate [RHEA:36431]
